# Cellular respiration > oxidative phosphorylation > NADH dehydrogenase complex > module Q (electron output) > component NQO9/TYKY

Organism: Helianthus annuus
Source: MapMan bin assignment (PLAZA 5.0)

Genes assigned to this bin (3):
- HanXRQChr16g0505671
- HanXRQChr05g0152721
- HanXRQChr15g0486481

Identifier: 2.4.1.2.4
Parent bin: Cellular respiration > oxidative phosphorylation > NADH dehydrogenase complex > module Q (electron output)
